Betaine biosynthesis via choline pathway in Actinacidiphila oryziradicis

Class: Amine and polyamine biosynthesis. Proteins placed by automatic annotation (unreviewed entries).

Sub-pathway: betaine aldehyde from choline (cytochrome c reductase route)
Step 1 of 1: choline dehydrogenase (EC 1.1.99.1). Genes: betA (FCI23_26480, A0A4V5MZM3)
  choline + A = betaine aldehyde + AH2 [RHEA:17433]
